A KEGG organism pathway
Organism: Methanogenium sp. S4BF (Prokaryotes > Archaea > Methanobacteriota > Methanogenium)
The steps and any description are KEGG's general ones. This genome's genes are matched to them by orthology.

Reaction sequence 1 (genes listed for only part of it):
1. 3-Methyl-2-oxobutanoic acid => 2-Dehydropantoate. Reaction R01226. No gene is listed for this step.
2. 2-Dehydropantoate <=> (R)-Pantoate. (R)-Pantoate + NADP+ <=> 2-Dehydropantoate + NADPH + H+ (R02472, EC 1.1.1.169). Catalysed by 2-dehydropantoate 2-reductase: L1S32_00615.
3. (R)-Pantoate => (R)-4-Phosphopantoate. ATP + (R)-Pantoate <=> ADP + (R)-4-Phosphopantoate (R09378, EC 2.7.1.169). Catalysed by pantoate kinase: L1S32_04040.
4. (R)-4-Phosphopantoate => D-4'-Phosphopantothenate. ATP + (R)-4-Phosphopantoate + beta-Alanine <=> AMP + Diphosphate + D-4'-Phosphopantothenate (R09379, EC 6.3.2.36). Catalysed by 4-phosphopantoate---beta-alanine ligase: L1S32_04045.
5. D-4'-Phosphopantothenate => (R)-4'-Phosphopantothenoyl-L-cysteine. CTP + D-4'-Phosphopantothenate + L-Cysteine <=> CMP + Diphosphate + (R)-4'-Phosphopantothenoyl-L-cysteine (R04231, EC 6.3.2.5). Catalysed by phosphopantothenoylcysteine decarboxylase / phosphopantothenate---cysteine ligase: coaBC (L1S32_04035).
6. (R)-4'-Phosphopantothenoyl-L-cysteine => Pantetheine 4'-phosphate. (R)-4'-Phosphopantothenoyl-L-cysteine <=> Pantetheine 4'-phosphate + CO2 (R03269, EC 4.1.1.36). Catalysed by phosphopantothenoylcysteine decarboxylase / phosphopantothenate---cysteine ligase: coaBC.
7. Pantetheine 4'-phosphate <=> Dephospho-CoA. ATP + Pantetheine 4'-phosphate <=> Diphosphate + Dephospho-CoA (R03035, EC 2.7.7.3). Catalysed by pantetheine-phosphate adenylyltransferase: L1S32_05410.
8. Dephospho-CoA => CoA. GTP + Dephospho-CoA <=> GDP + CoA (R12608, EC 2.7.1.237). Catalysed by GTP-dependent dephospho-CoA kinase: L1S32_11100.

Further reactions:
* L-Valine <=> 3-Methyl-2-oxobutanoic acid. L-Valine + 2-Oxoglutarate <=> 3-Methyl-2-oxobutanoic acid + L-Glutamate (R01214, EC 2.6.1.42). Catalysed by branched-chain amino acid aminotransferase: ilvE (L1S32_04125).
* L-Aspartate => beta-Alanine. L-Aspartate <=> beta-Alanine + CO2 (R00489, EC 4.1.1.11). Catalysed by tyrosine decarboxylase / aspartate 1-decarboxylase: mfnA (L1S32_07430).
* Pyruvate => (S)-2-Acetolactate. (S)-2-Acetolactate + CO2 <=> 2 Pyruvate (R00226, EC 2.2.1.6). Catalysed by acetolactate synthase I/II/III large subunit: ilvB (L1S32_03205); acetolactate synthase I/III small subunit: ilvN (L1S32_03210).
* (S)-2-Acetolactate => (R)-2,3-Dihydroxy-3-methylbutanoate. (R)-2,3-Dihydroxy-3-methylbutanoate + NADP+ <=> (S)-2-Acetolactate + NADPH + H+ (R04439, EC 1.1.1.86). Catalysed by ketol-acid reductoisomerase: ilvC (L1S32_10715).
* (R)-2,3-Dihydroxy-3-methylbutanoate => 3-Methyl-2-oxobutanoic acid. (R)-2,3-Dihydroxy-3-methylbutanoate <=> 3-Methyl-2-oxobutanoic acid + H2O (R04441, EC 4.2.1.9). Catalysed by dihydroxy-acid dehydratase: ilvD (L1S32_02225).

Compounds on the reference map, across all species:
CoA; Pyruvate; L-Aspartate; Adenosine 3',5'-bisphosphate; L-Cysteine; beta-Alanine; Uracil; 3-Methyl-2-oxobutanoic acid; L-Valine; Acyl-carrier protein; 5,6-Dihydrouracil; (R)-Pantoate; Spermine; Pantetheine; Pantothenate; Dephospho-CoA; 2-Dehydropantoate; (R)-4-Dehydropantoate; (R)-3,3-Dimethylmalate; Pantetheine 4'-phosphate; 3-Ureidopropionate; D-4'-Phosphopantothenate; Apo-[acyl-carrier protein]; N-((R)-Pantothenoyl)-L-cysteine; (R)-2,3-Dihydroxy-3-methylbutanoate; (R)-4'-Phosphopantothenoyl-L-cysteine; 3-Aminopropanal; Pantothenol; (S)-2-Acetolactate; (R)-4-Phosphopantoate

The pathway described above: Pantothenate and CoA biosynthesis - Methanogenium sp. S4BF
KEGG pathway mesb00770
Class: Metabolism > Metabolism of cofactors and vitamins

Modules complete in this genome:
* Valine/isoleucine biosynthesis, pyruvate => valine / 2-oxobutanoate => isoleucine (M00019)

Related pathways:
* Glycolysis / Gluconeogenesis; Pyrimidine metabolism; Alanine, aspartate and glutamate metabolism; Cysteine and methionine metabolism; Arginine and proline metabolism; beta-Alanine metabolism; Propanoate metabolism
